superpathway of anthocyanin biosynthesis (from pelargonidin 3-O-glucoside)

Organism: Dianthus caryophyllus
Source: CarnationCyc enzyme list, placed on PMN pathways by enzyme name (computationally predicted pathway/genome database)

Identifier: PWY-5312
Pathway class: Anthocyanin Biosynthesis
Sub-pathways: pelargonidin conjugates biosynthesis
Expected taxonomic range: Spermatophyta
Expected taxonomic range: Magnoliopsida
References: PMID 11809447, 10066805, 10845463, 12481098, 15842621, 15165190, 11905966, 751641, 11598135

Summary (from the reference record of this pathway):
General background: The superpathway of anthocyanin biosynthesis that originates from pelargonidin 3-O-glucoside comprises the formation of compounds such as salvianin, anthocyanidin sophoroside and pelargondin conjugates. Those anthocyanins contribute to the wide variation of flower colors in various species being likewise attractive for pollinating insects and floriculturists. Salvianin, the predominant anthocyanin causing the scarlet flower coloration of Salvia splendens has two malonyl groups linked to the 4" and 6"-hydroxyl groups of the 5-glucosyl moiety [PMID 11809447]. Its biosynthesis represents a species-specific variety of the decoration of pelargonin that involves glucosylation and aromatic and aliphatic acylation to increase stability, solubility and color variation of the chromophoric anthocyanins [PMID 10066805] [PMID 10845463]. Anthocyanins are produced in two distinguished sets of reactions, the first one (early-stage) leading to the first stable anthocyanidin, i.e. anthocyanidin-3-O-glucosides and the second one (late-stage) comprising further modification of those compounds such as glycosylation, acylation and methylation. These late-stage reactions are concerned with fine adjustment for a variety of floral color which is diverse and less understood than the steps involved in the early-stage reactions [PMID 10066805] [PMID 10845463]. The decoration of pelargonidin is typical for a variety of plants such as Perilla frutescens, Verbena hybrida, Silene dioica [PMID 10066805] and Dahlia variabilis [PMID 12481098]. Many of the above mentioned plants are characterized by anthocyanins that are intermediately 5-O-glucosylated. Antocyanidins often occur as sophoroside, i.e. a diglucoside that consists of glucose attached to the 2''-O-position of the 3-O-glucose moiety of anthocyanidins. The anthocyanidin that confers the bright blue color to Ipomoea nil (a member of the Convolvulacea) is a sophoroside that forms a complex with several caffeoyl residues, known as Wedding Bells Anthocyanin (HBA). Reddish-brown flowers of dusky mutants of Ipomoea nil contain Heavenly Blue Antocyanin (WBA) representing the most favorite flower hue for Japanese floriculturists [PMID 15842621]. About the pathways: Salvianin Pelargonidin 3-O-β-D-glucoside represents the starting compound that is stepwise converted into bisdemalonylsalvianin, the precursor for the aliphatic acylation with malonyl-CoA. Those reactions involve 5-O-glucosylation [PMID 10066805] and 3-aromatic acylation with caffeic acid [PMID 10845463] which may proceed via two parallel pathway branches. Bisdemalonylsalvianin is further malonylated twice on its 5-O-glucosidic moiety which is carried out by two different regio-specific malonyltransferases [PMID 11598135] [PMID 15165190]. Pelargonidin conjugates The 5-O-glucosylation of anthocyanidin-3-O-glucosides, catalyzed by the anthocyanin 5-O-glucosyltransferase (5-GT) does not significantly change the color of anthocyanins but is important for further modification of anthocyanin molecules [PMID 11905966] [PMID 10066805]. A significant contribution to intensification of color and color shift towards blue is accomplished by aromatic acylation with hydroxycinnamic acids of the anthocyanin molecules due to a bathochromic shift. The enzyme catalyzing this step, anthocyanin 3-O-glucoside-6"-O-acyltransferase has been characterized in Perilla frutescens [PMID 10845463]. The exact metabolic succession of aromatic acylation (C-ring 3-position, A-ring 5-position) of the anthocyanin glucosides (mono-, diglucoside) is not known and may depend on the species involved. The malonylation of anthocyanins, for instance catalyzed by the anthocyanidin 3-O-glucoside-6"-O-malonyltransferase [PMID 12481098] generally occurs under strict regiocontrol during the late stage of their biosynthesis. Other modifications of the anthocyanins involve further glycosylations catalyzed by anthocyanidin 3-O-glucoside-6"-O-rhamnosyltransferase and anthocyanidin 3-O-rutinoside-5-O-glucosyltransferase [PMID 751641]. Anthocyanin sophoroside The crucial step in the formation of anthocyanidin sophoroside as precursors for HBA and WBA in Ipomoea is catalyzed by the anthocyanidin 3-O-glucoside 2-O''-glucosyltransferase (3GGT). The enzyme adds glucose to anthocyanidin 3-glucosides at the 2''-O-position of the glucose moiety forming the corresponding sophorosides. Although the enzyme accepts all three major anthocyanidin 3-O-glucoside, anthocyanidin 3,5-diglucoside are not suitable substrates for the 3GGT [PMID 15842621].

Steps:
1. UDP-α-D-glucose + pelargonidin-3-O-β-D-glucoside => pelargonidin 3-O-sophoroside + UDP + H+ (EC 2.4.1.-; RXN-8177)
   enzyme: anthocyanidin 3-O-glucoside 2''-O-glucosyltransferase, encoded by DCA3719, DCA29485, DCA29487, DCA29488, DCA62090, DCA62092, DCA62093, DCA62094, DCA45681, DCA45684, DCA13727
[pelargonidin conjugates biosynthesis]
2. UDP-β-L-rhamnose + pelargonidin-3-O-β-D-glucoside => pelargonidin-3-O-rutinoside + UDP + H+ (EC 2.4.1.-; RXN-7830)
   no enzyme is linked to this step in the database
3. UDP-α-D-glucose + pelargonidin-3-O-rutinoside => pelargonidin-3-O-rutinoside-5-O-β-D-glucoside + UDP + H+ (EC 2.4.1.116; RXN-7832)
   no enzyme is linked to this step in the database
4. pelargonidin-3-O-β-D-glucoside + UDP-α-D-glucose => pelargonidin-3,5-di-O-β-D-glucoside + UDP (EC 2.4.1; RXN-7828)
   no enzyme is linked to this step in the database
5. pelargonidin-3-O-β-D-glucoside + malonyl-CoA => pelargonidin-3-O-(6-O-malonyl-β-D-glucoside) + coenzyme A (EC 2.3.1.171; RXN-7834)
   no enzyme is linked to this step in the database
6. pelargonidin-3-O-β-D-glucoside + (E)-caffeoyl-CoA => pelargonidin 3-O-β-D-caffeoylglucoside + pelargonidin 3-O-β-D-caffeoylglucoside + coenzyme A (EC 2.3.1; RXN-7997)
   no enzyme is linked to this step in the database
7. (E)-4-coumaroyl-CoA + pelargonidin-3-O-β-D-glucoside => pelargonidin 3-O-β-D-p-coumaroylglucoside + coenzyme A (EC 2.3.1.-; RXN-7998)
   enzyme: anthocyanidin 3-O-glucoside 6''-O-acyltransferase, encoded by DCA38473, DCA61415, DCA45778
[salvianin biosynthesis]
8. UDP-α-D-glucose + pelargonidin 3-O-β-D-caffeoylglucoside => bisdemalonylsalvianin + UDP (EC 2.4.1; RXN-8140)
   follows step 6
9. pelargonidin-3,5-di-O-β-D-glucoside + (E)-caffeoyl-CoA => bisdemalonylsalvianin + coenzyme A (EC 2.3.1; RXN-8138)
   follows step 4
10. bisdemalonylsalvianin + malonyl-CoA => coenzyme A + monodemalonylsalvianin (EC 2.3.1.172; 2.3.1.172-RXN)
   follows step 8
11. monodemalonylsalvianin + malonyl-CoA => salvianin + coenzyme A (EC 2.3.1.214; RXN-8139)

Genes (14): DCA3719, DCA29485, DCA29487, DCA29488, DCA62090, DCA62092, DCA62093, DCA62094, DCA45681, DCA45684, DCA13727, DCA38473, DCA61415, DCA45778
